Pathway: Citrate cycle (TCA cycle) - Echinicola soli
KEGG pathway echi00020
Organism: Echinicola soli (Prokaryotes > Bacteria > Bacteroidota > Echinicola)
The steps and any description are KEGG's general ones. This genome's genes are matched to them by orthology.
Class: Metabolism > Carbohydrate metabolism

The citrate cycle (TCA cycle, Krebs cycle) is an important aerobic pathway for the final steps of the oxidation of carbohydrates and fatty acids. The cycle starts with acetyl-CoA, the activated form of acetate, derived from glycolysis and pyruvate oxidation for carbohydrates and from beta oxidation of fatty acids. The two-carbon acetyl group in acetyl-CoA is transferred to the four-carbon compound of oxaloacetate to form the six-carbon compound of citrate. In a series of reactions two carbons in citrate are oxidized to CO2 and the reaction pathway supplies NADH for use in the oxidative phosphorylation and other metabolic processes. The pathway also supplies important precursor metabolites including 2-oxoglutarate. At the end of the cycle the remaining four-carbon part is transformed back to oxaloacetate. According to the genome sequence data, many organisms seem to lack genes for the full cycle, but contain genes for specific segments.

[Citrate cycle (TCA cycle, Krebs cycle) (module M00009, complete in this genome)]
1) Acetyl-CoA + Oxaloacetate <=> Citrate. Citrate + CoA <=> Acetyl-CoA + H2O + Oxaloacetate (R00351, EC 2.3.3.1). Catalysed by citrate synthase: FKX85_14435.
2) Citrate <=> Isocitrate. Citrate <=> cis-Aconitate + H2O (R01325, EC 4.2.1.3). Catalysed by aconitate hydratase: acnA (FKX85_18950), FKX85_12115. Then: Isocitrate <=> cis-Aconitate + H2O (R01900, EC 4.2.1.3). Catalysed by aconitate hydratase: acnA, FKX85_12115. Alternatively: Citrate <=> Isocitrate (R01324, EC 4.2.1.3). Catalysed by aconitate hydratase: acnA, FKX85_12115.
3) Isocitrate => 2-Oxoglutarate. Isocitrate + NADP+ <=> Oxalosuccinate + NADPH + H+ (R01899, EC 1.1.1.42). Catalysed by isocitrate dehydrogenase: FKX85_08960, FKX85_19065. Then: Oxalosuccinate <=> 2-Oxoglutarate + CO2 (R00268, EC 1.1.1.42). Catalysed by isocitrate dehydrogenase: FKX85_08960, FKX85_19065. Alternatively: Isocitrate + NADP+ <=> 2-Oxoglutarate + CO2 + NADPH + H+ (R00267, EC 1.1.1.42). Catalysed by isocitrate dehydrogenase: FKX85_08960, FKX85_19065.
4) 2-Oxoglutarate + Enzyme N6-(lipoyl)lysine => [Dihydrolipoyllysine-residue succinyltransferase] S-succinyldihydrolipoyllysine. 2-Oxoglutarate + Thiamin diphosphate <=> 3-Carboxy-1-hydroxypropyl-ThPP + CO2 (R00621, EC 1.2.4.2). Catalysed by 2-oxoglutarate dehydrogenase E1 component: FKX85_03495. Then: 3-Carboxy-1-hydroxypropyl-ThPP + Enzyme N6-(lipoyl)lysine <=> [Dihydrolipoyllysine-residue succinyltransferase] S-succinyldihydrolipoyllysine + Thiamin diphosphate (R03316, EC 1.2.4.2). Catalysed by 2-oxoglutarate dehydrogenase E1 component: FKX85_03495. Alternatively: 2-Oxoglutarate + Enzyme N6-(lipoyl)lysine <=> [Dihydrolipoyllysine-residue succinyltransferase] S-succinyldihydrolipoyllysine + CO2 (R01700, EC 1.2.4.2). Catalysed by 2-oxoglutarate dehydrogenase E1 component: FKX85_03495.
5) [Dihydrolipoyllysine-residue succinyltransferase] S-succinyldihydrolipoyllysine <=> Succinyl-CoA + Enzyme N6-(dihydrolipoyl)lysine. Succinyl-CoA + Enzyme N6-(dihydrolipoyl)lysine <=> CoA + [Dihydrolipoyllysine-residue succinyltransferase] S-succinyldihydrolipoyllysine (R02570, EC 2.3.1.61). Catalysed by 2-oxoglutarate dehydrogenase E2 component (dihydrolipoamide succinyltransferase): odhB (FKX85_03490), FKX85_11665.
6) Enzyme N6-(dihydrolipoyl)lysine <=> Enzyme N6-(lipoyl)lysine. Enzyme N6-(dihydrolipoyl)lysine + NAD+ <=> Enzyme N6-(lipoyl)lysine + NADH + H+ (R07618, EC 1.8.1.4). Catalysed by dihydrolipoyl dehydrogenase: lpdA (FKX85_03480), lpdA (FKX85_21025).
7) Succinyl-CoA <=> Succinate. ATP + Succinate + CoA <=> ADP + Orthophosphate + Succinyl-CoA (R00405, EC 6.2.1.5). Catalysed by succinyl-CoA synthetase alpha subunit: sucD (FKX85_00075); succinyl-CoA synthetase beta subunit: sucC (FKX85_13755).
8) Succinate <=> Fumarate. Quinone + Succinate <=> Hydroquinone + Fumarate (R02164, EC 1.3.5.1). Catalysed by succinate dehydrogenase flavoprotein subunit: FKX85_13255; succinate dehydrogenase iron-sulfur subunit: FKX85_13260; succinate dehydrogenase cytochrome b subunit: FKX85_13250.
9) Fumarate <=> (S)-Malate. (S)-Malate <=> Fumarate + H2O (R01082, EC 4.2.1.2). Catalysed by fumarate hydratase, class II: fumC (FKX85_06395).
10) (S)-Malate <=> Oxaloacetate. (S)-Malate + NAD+ <=> Oxaloacetate + NADH + H+ (R00342, EC 1.1.1.37). Catalysed by malate dehydrogenase: mdh (FKX85_09870).

[Pyruvate oxidation, pyruvate => acetyl-CoA (module M00307, complete in this genome)]
1) Pyruvate + Thiamin diphosphate => 2-(alpha-Hydroxyethyl)thiamine diphosphate. Pyruvate + Thiamin diphosphate <=> 2-(alpha-Hydroxyethyl)thiamine diphosphate + CO2 (R00014, EC 1.2.4.1). Catalysed by pyruvate dehydrogenase E1 component subunit alpha: pdhA (FKX85_04280); pyruvate dehydrogenase E1 component subunit beta: FKX85_17985.
2) 2-(alpha-Hydroxyethyl)thiamine diphosphate + Enzyme N6-(lipoyl)lysine <=> [Dihydrolipoyllysine-residue acetyltransferase] S-acetyldihydrolipoyllysine + Thiamin diphosphate (R03270, EC 1.2.4.1). Catalysed by pyruvate dehydrogenase E1 component subunit alpha: pdhA; pyruvate dehydrogenase E1 component subunit beta: FKX85_17985.
3) [Dihydrolipoyllysine-residue acetyltransferase] S-acetyldihydrolipoyllysine <=> Acetyl-CoA + Enzyme N6-(dihydrolipoyl)lysine. Acetyl-CoA + Enzyme N6-(dihydrolipoyl)lysine <=> CoA + [Dihydrolipoyllysine-residue acetyltransferase] S-acetyldihydrolipoyllysine (R02569, EC 2.3.1.12). Catalysed by pyruvate dehydrogenase E2 component (dihydrolipoyllysine-residue acetyltransferase): FKX85_18255.
Alternative to steps 1-3: Pyruvate => Acetyl-CoA. Pyruvate + CoA + NAD+ <=> Acetyl-CoA + CO2 + NADH + H+ (R00209, EC 1.2.1.104). Catalysed by pyruvate dehydrogenase E1 component subunit alpha: pdhA; pyruvate dehydrogenase E1 component subunit beta: FKX85_17985; dihydrolipoyl dehydrogenase: lpdA; pyruvate dehydrogenase E2 component (dihydrolipoyllysine-residue acetyltransferase): FKX85_18255.
4) Enzyme N6-(dihydrolipoyl)lysine <=> Enzyme N6-(lipoyl)lysine. Reaction R07618 (lpdA), as in step 6 of module M00009.

[Further reactions]
Oxaloacetate => Phosphoenolpyruvate. ATP + Oxaloacetate <=> ADP + Phosphoenolpyruvate + CO2 (R00341, EC 4.1.1.49). Catalysed by phosphoenolpyruvate carboxykinase (ATP): pckA (FKX85_13985).

[Compounds on the reference map, across all species]
Pyruvate; Acetyl-CoA; 2-Oxoglutarate; Oxaloacetate; Succinate; Thiamin diphosphate; Phosphoenolpyruvate; Succinyl-CoA; Fumarate; (S)-Malate; Citrate; Isocitrate; cis-Aconitate; 2-(alpha-Hydroxyethyl)thiamine diphosphate; Oxalosuccinate; 3-Carboxy-1-hydroxypropyl-ThPP; Enzyme N6-(lipoyl)lysine; Enzyme N6-(dihydrolipoyl)lysine; [Dihydrolipoyllysine-residue succinyltransferase] S-succinyldihydrolipoyllysine; [Dihydrolipoyllysine-residue acetyltransferase] S-acetyldihydrolipoyllysine

[Modules complete in this genome]
Citrate cycle, first carbon oxidation, oxaloacetate => 2-oxoglutarate (M00010)
Citrate cycle, second carbon oxidation, 2-oxoglutarate => oxaloacetate (M00011)
Gluconeogenesis, oxaloacetate => fructose-6P (M00003)
Citrate cycle (TCA cycle, Krebs cycle) (M00009)
Pyruvate oxidation, pyruvate => acetyl-CoA (M00307)

[Related pathways]
Glycolysis / Gluconeogenesis; Ascorbate and aldarate metabolism; Fatty acid biosynthesis; Fatty acid degradation; Oxidative phosphorylation; Arginine biosynthesis; Alanine, aspartate and glutamate metabolism; Valine, leucine and isoleucine degradation; Tyrosine metabolism; D-Amino acid metabolism; Glyoxylate and dicarboxylate metabolism
